brassinosteroids inactivation

Organism: Panicum hallii
Source: PhalliiCyc enzyme list, placed on PMN pathways by enzyme name (computationally predicted pathway/genome database)

Identifier: PWY-6546
Pathway class: Metabolite Inactivation; Metabolic Clusters; Plant Hormone Degradation
Linked pathways: brassinolide -> brassinosteroid biosynthesis II -> brassinosteroid biosynthesis I; castasterone -> brassinosteroid biosynthesis II -> brassinosteroid biosynthesis I
Evidence in the reference record: experimental
References: PMID 14605216, 16214889

Summary (from the reference record of this pathway):
Brassinosteroids (BR) are growth-promoting plant hormones. Brassinolide is the most active BR, whereas 26-hydroxybrassinolide is an inactive hormone [PMID 14605216]. Two CYP450s have been identified in Arabidopsis to inactivate BR, however via different biochemical mechanisms. CYP734A1 (previously called CYP72B1) was shown, biochemically and genetically, to be a C-26 hydroxylase that inactivates BR by converting brassinolide and castasteron to 26-hydroxybrassinolide and 26-hydroxycastasterone, respectively [PMID 14605216]. CYP72C1 is a homolog of CYP734A1. Although metabolite analysis of CYP72C1 over-expression mutant indicated that brassinolide, castasterone, 6-deoxocastasterone, 3-dehydro-6-deoxoteasterone, 6-deoxotyphasterol and typhasterol are all potential substrates of CYP72C1, no corresponding C-26 hydroxylation products was found [PMID 15773851]. The mode of action for CYP72C1 is unclear. In addition to 26-hydroxylation, BR may be inactivated by 23-O-glucosulation. Over-expression of the Arabidopsis UDP-glucosyltransferase UGT73C5 in Arabidopsis plants led to BR-deficient phenotypes. Feeding the UGT73C5-overexpressing plants with castasterone (CS) and brassinolide (BL) caused a two orders of magnitude increase of 23-O-glucosides of CS and BL. The results suggested a role of glucosylation by UGT73C5 in BR homeostasis [PMID 16214889]. A brassinosteroid sulfotransferase activity was also found in Arabidopsis which indicating another possible route of BR-inactivation [PMID 17039368].

Reactions in order:
1. castasterone + 3'-phosphoadenylyl-sulfate => a castasterone-sulfate + adenosine 3',5'-bisphosphate (EC 2.8.2; RXN-10876)
   enzyme: castasterone sulfotransferase, encoded by Pahal.4G285200
2. brassinolide + 3'-phosphoadenylyl-sulfate => a brassinolide sulfate + adenosine 3',5'-bisphosphate (EC 2.8.2; RXN-10875)
   enzyme: brassinolide sulfotransferase, encoded by Pahal.4G285200
3. brassinolide + UDP-α-D-glucose => brassinolide-23-O-glucoside + UDP + H+ (EC 2.4.1; RXNQT-4397)
   no enzyme is linked to this step in the database
4. castasterone + UDP-α-D-glucose => castasterone-23-O-glucoside + UDP + H+ (EC 2.4.1; RXNQT-4398)
   no enzyme is linked to this step in the database
5. brassinolide + dioxygen + a reduced two electron carrier => 26-hydroxybrassinolide + H2O + an oxidized electron carrier (RXN-11541)
   enzyme: brassinolide C-26 hydroxylase, encoded by Pahal.3G284900, Pahal.9G452100, Pahal.9G451800, Pahal.9G452200, Pahal.4G092900, Pahal.5G344000, Pahal.1G080500, Pahal.2G460200, Pahal.2G460300, Pahal.2G469700, Pahal.4G297100, Pahal.5G493800, Pahal.4G327800
6. castasterone + dioxygen + a reduced two electron carrier => 26-hydroxycastasterone + H2O + an oxidized electron carrier (EC 1.14.14; RXN-11540)
   enzyme: castasterone C-26 hydroxylase, encoded by Pahal.3G284900, Pahal.9G452100, Pahal.9G451800, Pahal.9G452200, Pahal.4G092900, Pahal.5G344000, Pahal.1G080500, Pahal.2G460200, Pahal.2G460300, Pahal.2G469700, Pahal.4G297100, Pahal.5G493800, Pahal.4G327800

Genes (14): Pahal.4G285200, Pahal.3G284900, Pahal.9G452100, Pahal.9G451800, Pahal.9G452200, Pahal.4G092900, Pahal.5G344000, Pahal.1G080500, Pahal.2G460200, Pahal.2G460300, Pahal.2G469700, Pahal.4G297100, Pahal.5G493800, Pahal.4G327800
